Organism: Desulfobulbus propionicus DSM 2032. Proteins placed by automatic annotation (unreviewed entries).

Sub-pathway: dimethylallyl diphosphate from (2E)-4-hydroxy-3-methylbutenyl diphosphate
Step 1 of 1: 4-hydroxy-3-methylbut-2-enyl diphosphate reductase (EC 1.17.7.4). Genes: ispH (Despr_2586, A0A7U3YNQ3)
  dimethylallyl diphosphate + 2 oxidized [2Fe-2S]-[ferredoxin] + H2O = (2E)-4-hydroxy-3-methylbut-2-enyl diphosphate + 2 reduced [2Fe-2S]-[ferredoxin] + 2 H(+) [RHEA:24825]
  isopentenyl diphosphate + 2 oxidized [2Fe-2S]-[ferredoxin] + H2O = (2E)-4-hydroxy-3-methylbut-2-enyl diphosphate + 2 reduced [2Fe-2S]-[ferredoxin] + 2 H(+) [RHEA:24488]

Pathway: dimethylallyl diphosphate biosynthesis (isoprenoid biosynthesis) in Desulfobulbus propionicus DSM 2032.
